Glutamate biosynthesis I

Organism: Jatropha curcas
Source: Plant Reactome R-JCU-1119596; GO: L-glutamate biosynthetic process (GO:0097054)

Inferred computationally, by protein orthology, from the curated rice pathway; names of forms and residue numbers follow that pathway's proteins.

Parent pathway: Amino acid biosynthesis

Steps:

Step 1: glutamate synthase (NADPH)
Reaction: L-Gln + 2OG + NADPH + H+ → 2 L-Glu + NADP+
Location: plastid stroma
Enzyme or catalyst: glutamate synthase (NADPH) [cytosol], glutamate synthase (NADPH) activity (EC 1.4.1.13)
Where:
  L-Gln = L-glutamine zwitterion
  2OG = 2-oxoglutarate(2-)
  L-Glu = L-glutamate(1-)
  glutamate synthase (NADPH) = any of Homologues of hydroxyacid oxidase 1 (LOC_OS04G53214.1), Homologues of hydroxyacid oxidase 1 (LOC_OS04G53210.1)
  Homologues of hydroxyacid oxidase 1 (LOC_OS04G53214.1) = any of JcCA0310961.20, JcCB0085061.30, JcCA0282311.10
  Homologues of hydroxyacid oxidase 1 (LOC_OS04G53210.1) = any of JcCB0085561.10, JcCA0310961.10

Genes (5): JcCA0282311.10, JcCA0310961.10, JcCA0310961.20, JcCB0085061.30, JcCB0085561.10